DNA replication - Parabacteroides merdae
KEGG pathway pmer03030
Organism: Parabacteroides merdae (Prokaryotes > Bacteria > Bacteroidota > Parabacteroides)
Projected from a reference pathway through KEGG orthologs, so not all of it need apply to this organism.
Class: Genetic Information Processing > Replication and repair

Genes
INE87_00507: Exonuclease [K02342; EC 2.7.7.7]
polC (INE87_02314): DNA polymerase III PolC-type [K02342; EC 2.7.7.7]
dnaE (INE87_02173): DNA polymerase III subunit alpha [K02337; EC 2.7.7.7]
INE87_03735: DNA polymerase III, delta subunit [K02343; EC 2.7.7.7]
INE87_01044: DNA polymerase III, delta subunit [K02341; EC 2.7.7.7]
INE87_00642: DNA polymerase III, delta subunit [K02340; EC 2.7.7.7]
dnaN_1 (INE87_00506): Beta sliding clamp [K02338; EC 2.7.7.7]
dnaN_2 (INE87_00536): Beta sliding clamp [K02338; EC 2.7.7.7]
dnaC_1 (INE87_00432): Replicative DNA helicase [K02314; EC 5.6.2.3]
dnaC_2 (INE87_00531): Replicative DNA helicase [K02314; EC 5.6.2.3]
dnaC_3 (INE87_02387): Replicative DNA helicase [K02314; EC 5.6.2.3]
INE87_01543: DNA primase catalytic core, N-terminal domain [K02316; EC 2.7.7.101]
dnaG (INE87_02386): DNA primase [K02316; EC 2.7.7.101]
INE87_03834: Single-strand binding protein family protein [K03111]
rnhA (INE87_02456): Ribonuclease H [K03469; EC 3.1.26.4]
rnhB (INE87_02116): Ribonuclease HII [K03470; EC 3.1.26.4]
polA (INE87_02649): DNA polymerase I [K02335; EC 2.7.7.7]
ligA (INE87_00455): DNA ligase [K01972; EC 6.5.1.2]
INE87_04035: Single-strand binding protein family protein [K03111]
